Organism: Acer truncatum
Source: MapMan bin assignment (PLAZA 5.0)

Genes assigned to this bin (1):
- Atru.chr3.3961

MapMan bin: Multi-process regulation > circadian clock system > evening element regulation > Evening Complex (EC) > component LUX
Identifier: 27.1.6.3.1
Parent bin: Multi-process regulation > circadian clock system > evening element regulation > Evening Complex (EC)
